Organism: Physcomitrium patens
Source: MapMan bin assignment (PLAZA 5.0)

Genes assigned to this bin (3):
- LOC112278534 (uncharacterized LOC112278534)
- Pp3s30_1010
- LOC112293219 (6,7-dimethyl-8-ribityllumazine synthase, chloroplastic)

MapMan bin: Coenzyme metabolism > FMN/FAD biosynthesis > lumazine synthase (RibE)
Identifier: 7.10.7
Parent bin: Coenzyme metabolism > FMN/FAD biosynthesis
